One subsystem of EMBL GEMs Sphingomonas mali NBRC 15500, a genome-scale metabolic model of Sphingomonas mali NBRC 15500: 22 reactions and 10 genes.
The model file names no subsystems; reactions are grouped by the subsystem or pathway that their identifiers have in BiGG, VMH, KEGG or MetaCyc, so a group may be only a fragment of its pathway.

1. 3,4DHBZt2
   3,4-Dihydroxybenzoate [extracellular space] <-> 3,4-Dihydroxybenzoate [periplasm]

2. 3-methylbutanoic acid transport via diffusion (extracellular to periplasm)
   3-Methylbutanoic acid [extracellular space] <-> 3-Methylbutanoic acid [periplasm]
   Genes: WP_066827397.1

3. 4-hydroxybenzaldehyde transport via diffusion (extracellular to periplasm)
   4-Hydroxybenzaldehyde [extracellular space] <-> 4-Hydroxybenzaldehyde [periplasm]
   Genes: WP_066827397.1

4. 4-Hydroxybenzoate transport (extracellular)
   4-Hydroxybenzoate [extracellular space] <-> 4-Hydroxybenzoate [periplasm]
   Genes: WP_066827397.1

5. Arsenate transporter (extracellular to periplasm)
   Arsenate [extracellular space] <-> Arsenate [periplasm]
   Genes: WP_066827397.1

6. Benzyl alcohol transport via diffusion (extraorganism to periplasm)
   Benzyl alcohol [periplasm] <-> Benzyl alcohol [extracellular space]
   Genes: WP_066827397.1

7. Benzoate transport via diffusion (extracellular to periplasm)
   Benzoate [extracellular space] <-> Benzoate [periplasm]
   Genes: WP_066827397.1

8. Catechol transport via diffusion  extracellular to periplasm
   Catechol [extracellular space] <-> Catechol [periplasm]

9. Conyferyl alcohol transport via diffusion  extracellular to periplasm
   Coniferol [extracellular space] <-> Coniferol [periplasm]

10. Guanine transport via diffusion (extracellular to periplasm)
   Guanine [extracellular space] <-> Guanine [periplasm]
   Genes: WP_066827397.1

11. 4-hydroxyphenylacetate transport via diffusion (extracellular to periplasm)
   4-Hydroxyphenylacetate [extracellular space] <-> 4-Hydroxyphenylacetate [periplasm]
   Genes: WP_084249952.1

12. Isobutyrate transport via diffusion (extracellular to periplasm)
   Isobutyrate [extracellular space] <-> Isobutyrate [periplasm]
   Genes: WP_066827397.1

13. Myo-inositol phosphate transport via diffusion (extracellular to periplasm)
   Myo-Inositol hexakisphosphate [extracellular space] -> Myo-Inositol hexakisphosphate [periplasm]

14. Oxalate:Formate antiporter (extracellular to periplasm)
   Oxalate [extracellular space] <-> Oxalate [periplasm]
   Genes: WP_066827397.1

15. P Xylt1
   P-methyltoluene [extracellular space] <-> P-methyltoluene [periplasm]

16. Salmochelin S4 Fe III transport via ton system extracellular
   H+ [periplasm] + Salmochelin-S4-Fe-III [extracellular space] -> H+ [cytosol] + Salmochelin-S4-Fe-III [periplasm]
   Genes: WP_066819171.1 and WP_066821896.1 and WP_066826900.1 and WP_066826902.1

17. Vanillin transport via diffusion  extracellular to periplasm
   Vanillin [extracellular space] <-> Vanillin [periplasm]

18. Vanillate transport via diffusion  extracellular to periplasm
   Vanillate [extracellular space] <-> Vanillate [periplasm]

19. Novobiocin transport via diffusion (extracellular to periplasm)
   Novobiocin [extracellular space] <-> Novobiocin [periplasm]
   Genes: none (spontaneous)

20. Novobiocin transport via TolC system
   H+ [periplasm] + Novobiocin [periplasm] -> H+ [cytosol] + Novobiocin [extracellular space]
   Genes: (WP_066820527.1 and WP_066823819.1 and WP_066823823.1) or (WP_066820527.1 and WP_066823819.1 and WP_066826153.1)

21. Rifampin transport via diffusion (extracellular to periplasm)
   Rifampin [extracellular space] <-> Rifampin [periplasm]
   Genes: none (spontaneous)

22. Rifampin transport via TolC system
   H+ [periplasm] + Rifampin [periplasm] -> H+ [cytosol] + Rifampin [extracellular space]
   Genes: (WP_066820527.1 and WP_066823819.1 and WP_066823823.1) or (WP_066820527.1 and WP_066823819.1 and WP_066826153.1)

Genes: WP_066827397.1, WP_084249952.1, WP_066820527.1, WP_066823819.1, WP_066823823.1, WP_066826153.1, WP_066819171.1, WP_066821896.1, WP_066826900.1, WP_066826902.1

Subsystem: Transport, Outer Membrane